One subsystem of EMBL GEMs Flavobacterium frigoris DSM 15719, a genome-scale metabolic model of Flavobacterium frigoris DSM 15719: 22 reactions and 21 genes.
The model file names no subsystems; reactions are grouped by the subsystem or pathway that their identifiers have in BiGG, VMH, KEGG or MetaCyc, so a group may be only a fragment of its pathway.

1. Adenylosuccinate synthase, EC 6.3.4.4
   L-Aspartate + GTP + IMP → N6-(1,2-Dicarboxyethyl)-AMP + GDP + 2 H+ + Phosphate  (cytosol)
   Genes: WP_074721224.1

2. Adenylsuccinate lyase, EC 4.3.2.2
   N6-(1,2-Dicarboxyethyl)-AMP ⇌ AMP + Fumarate  (cytosol)
   Genes: WP_074723917.1

3. Adenylosuccinate lyase, EC 4.3.2.2
   (S)-2-[5-Amino-1-(5-phospho-D-ribosyl)imidazole-4-carboxamido]succinate ⇌ 5-Amino-1-(5-Phospho-D-ribosyl)imidazole-4-carboxamide + Fumarate  (cytosol)
   Genes: WP_074723917.1

4. Phosphoribosylaminoimidazolecarboxamide formyltransferase, EC 2.1.2.3
   10-Formyltetrahydrofolate + 5-Amino-1-(5-Phospho-D-ribosyl)imidazole-4-carboxamide ⇌ 5-Formamido-1-(5-phospho-D-ribosyl)imidazole-4-carboxamide + 5,6,7,8-Tetrahydrofolate  (cytosol)
   Genes: WP_074720942.1

5. IMP cyclohydrolase, EC 3.5.4.10
   H2O + IMP ⇌ 5-Formamido-1-(5-phospho-D-ribosyl)imidazole-4-carboxamide  (cytosol)
   Genes: WP_074720942.1

6. Phosphoribosylglycinamide formyltransferase, EC 2.1.2.2
   10-Formyltetrahydrofolate + N1-(5-Phospho-D-ribosyl)glycinamide ⇌ N2-Formyl-N1-(5-phospho-D-ribosyl)glycinamide + H+ + 5,6,7,8-Tetrahydrofolate  (cytosol)
   Genes: WP_074720651.1 or WP_074721626.1

7. Phosphoribosylformylglycinamidine synthase, EC 6.3.5.3
   ATP + N2-Formyl-N1-(5-phospho-D-ribosyl)glycinamide + L-Glutamine + H2O → ADP + 2-(Formamido)-N1-(5-phospho-D-ribosyl)acetamidine + L-Glutamate + H+ + Phosphate  (cytosol)
   Genes: WP_074723043.1

8. Phosphoribosylaminoimidazole synthase, EC 6.3.3.1
   ATP + 2-(Formamido)-N1-(5-phospho-D-ribosyl)acetamidine → ADP + 5-amino-1-(5-phospho-D-ribosyl)imidazole + 2 H+ + Phosphate  (cytosol)
   Genes: WP_074720377.1 or WP_074722971.1

9. Aspartate carbamoyltransferase, EC 2.1.3.2
   L-Aspartate + Carbamoyl phosphate → N-Carbamoyl-L-aspartate + H+ + Phosphate  (cytosol)
   Genes: WP_074723631.1

10. Dihydroorotase, EC 3.5.2.3
   (S)-Dihydroorotate + H2O ⇌ N-Carbamoyl-L-aspartate + H+  (cytosol)
   Genes: WP_074720811.1 or WP_074723178.1

11. CTP synthase (glutamine), EC 6.3.4.2
   ATP + L-Glutamine + H2O + UTP → ADP + CTP + L-Glutamate + 2 H+ + Phosphate  (cytosol)
   Genes: WP_074722952.1

12. Dihydoorotic acid dehydrogenase (quinone8)
   (S)-Dihydroorotate + Ubiquinone-8 → Orotate + Ubiquinol-8  (cytosol)
   Genes: WP_074723924.1

13. Orotate phosphoribosyltransferase, EC 2.4.2.10
   Orotidine 5'-phosphate + Diphosphate ⇌ Orotate + 5-Phospho-alpha-D-ribose 1-diphosphate  (cytosol)
   Genes: WP_074722865.1

14. Glutamine phosphoribosyldiphosphate amidotransferase, EC 2.4.2.14
   L-Glutamine + H2O + 5-Phospho-alpha-D-ribose 1-diphosphate → L-Glutamate + Diphosphate + 5-Phospho-beta-D-ribosylamine  (cytosol)
   Genes: WP_074720657.1

15. Phosphoribosylglycinamide synthase, EC 6.3.4.13
   ATP + Glycine + 5-Phospho-beta-D-ribosylamine ⇌ ADP + N1-(5-Phospho-D-ribosyl)glycinamide + H+ + Phosphate  (cytosol)
   Genes: WP_074720377.1

16. GAR transformylase-T, EC 2.1.2.-
   ATP + Formate + N1-(5-Phospho-D-ribosyl)glycinamide → ADP + N2-Formyl-N1-(5-phospho-D-ribosyl)glycinamide + H+ + Phosphate  (cytosol)
   Genes: WP_074721626.1

17. Dihydroorotic acid (menaquinone-8)
   (S)-Dihydroorotate + Menaquinone 8 → Menaquinol 8 + Orotate  (cytosol)
   Genes: WP_074723924.1

18. IMP dehydrogenase, EC 1.1.1.205
   H2O + IMP + NAD+ → H+ + NADH + Xanthosine 5'-phosphate  (cytosol)
   Genes: WP_074721793.1 or WP_074723920.1

19. GMP synthase, EC 6.3.5.2
   ATP + L-Glutamine + H2O + Xanthosine 5'-phosphate → AMP + L-Glutamate + GMP + 2 H+ + Diphosphate  (cytosol)
   Genes: WP_074722955.1

20. Guanylate kinase  GMPdATP, EC 2.7.4.8
   DATP + GMP ⇌ DADP + GDP  (cytosol)
   Genes: WP_074720571.1

21. Orotidine-5'-phosphate decarboxylase, EC 4.1.1.23
   H+ + Orotidine 5'-phosphate → CO2 + UMP  (cytosol)
   Genes: WP_074722995.1

22. Phosphoribosylaminoimidazolesuccinocarboxamide synthase, EC 6.3.2.6
   5-amino-1-(5-phospho-D-ribosyl)imidazole-4-carboxylate + L-Aspartate + ATP → (S)-2-[5-Amino-1-(5-phospho-D-ribosyl)imidazole-4-carboxamido]succinate + ADP + H+ + Phosphate  (cytosol)
   Genes: WP_074724696.1

Genes: WP_074723917.1, WP_074721224.1, WP_074720942.1, WP_074723631.1, WP_074722952.1, WP_074723924.1, WP_074720811.1, WP_074723178.1, WP_074720651.1, WP_074721626.1, WP_074720571.1, WP_074720657.1, WP_074722955.1, WP_074721793.1, WP_074723920.1, WP_074722995.1, WP_074722865.1, WP_074720377.1, WP_074722971.1, WP_074724696.1, WP_074723043.1

Subsystem: Purine and Pyrimidine Biosynthesis